Organism: Streptomyces qinzhouensis. Proteins placed by automatic annotation (unreviewed entries).

Sub-pathway: FMN from riboflavin (ATP route)
Step 1 of 1: riboflavin kinase (EC 2.7.1.26); FAD synthase (EC 2.7.7.2). Genes: FQU76_25380 (A0A5B8JNT3)
  riboflavin + ATP = FMN + ADP + H(+) [RHEA:14357]
  FMN + ATP + H(+) = FAD + diphosphate [RHEA:17237]

Pathway: FMN biosynthesis (cofactor biosynthesis) in Streptomyces qinzhouensis.
